# Porphyrin metabolism - Microbacterium paludicola
KEGG pathway mpal00860
Organism: Microbacterium paludicola (Prokaryotes > Bacteria > Actinomycetota > Microbacterium)
The steps and any description are KEGG's general ones. This genome's genes are matched to them by orthology.
Class: Metabolism > Metabolism of cofactors and vitamins

[Siroheme biosynthesis, glutamyl-tRNA => siroheme (module M00846, complete in this genome)]
1. L-Glutamyl-tRNA(Glu) => (S)-4-Amino-5-oxopentanoate. L-Glutamyl-tRNA(Glu) + NADPH + H+ <=> (S)-4-Amino-5-oxopentanoate + tRNA(Glu) + NADP+ (R04109, EC 1.2.1.70). Catalysed by glutamyl-tRNA reductase: BO218_01665.
2. (S)-4-Amino-5-oxopentanoate => 5-Aminolevulinate. 5-Aminolevulinate <=> (S)-4-Amino-5-oxopentanoate (R02272, EC 5.4.3.8). Catalysed by glutamate-1-semialdehyde 2,1-aminomutase: BO218_01705.
3. 5-Aminolevulinate => Porphobilinogen. 2 5-Aminolevulinate <=> Porphobilinogen + 2 H2O (R00036, EC 4.2.1.24). Catalysed by porphobilinogen synthase: BO218_01700.
4. Porphobilinogen => Hydroxymethylbilane. 4 Porphobilinogen + H2O <=> Hydroxymethylbilane + 4 Ammonia (R00084, EC 2.5.1.61). Catalysed by hydroxymethylbilane synthase: BO218_01690.
5. Hydroxymethylbilane => Uroporphyrinogen III. Hydroxymethylbilane <=> Uroporphyrinogen III + H2O (R03165, EC 4.2.1.75). Catalysed by uroporphyrinogen-III synthase: BO218_08850, BO218_01695, BO218_09290.
6. Uroporphyrinogen III => Precorrin 2. 2 S-Adenosyl-L-methionine + Uroporphyrinogen III <=> 2 S-Adenosyl-L-homocysteine + Precorrin 2 (R03194, EC 2.1.1.107). Catalysed by uroporphyrin-III C-methyltransferase / precorrin-2 dehydrogenase / sirohydrochlorin ferrochelatase: BO218_09285.
7. Precorrin 2 => Sirohydrochlorin. Precorrin 2 + NAD+ <=> Sirohydrochlorin + NADH + H+ (R03947, EC 1.3.1.76). Catalysed by uroporphyrin-III C-methyltransferase / precorrin-2 dehydrogenase / sirohydrochlorin ferrochelatase: BO218_09285.
8. Sirohydrochlorin => Siroheme. Siroheme + 2 H+ <=> Fe2+ + Sirohydrochlorin (R02864, EC 4.99.1.4). Catalysed by uroporphyrin-III C-methyltransferase / precorrin-2 dehydrogenase / sirohydrochlorin ferrochelatase: BO218_09285.

[Heme biosynthesis, plants and bacteria, glutamate => heme (module M00121, partly present)]
1. L-Glutamate => L-Glutamyl-tRNA(Glu). tRNA(Glu) + L-Glutamate + ATP <=> L-Glutamyl-tRNA(Glu) + Diphosphate + AMP (R05578, EC 6.1.1.17). Catalysed by glutamyl-tRNA synthetase: BO218_03860.
2. L-Glutamyl-tRNA(Glu) => (S)-4-Amino-5-oxopentanoate. Reaction R04109 (BO218_01665), as in step 1 of module M00846.
3. (S)-4-Amino-5-oxopentanoate => 5-Aminolevulinate. Reaction R02272 (BO218_01705), as in step 2 of module M00846.
4. 5-Aminolevulinate => Porphobilinogen. Reaction R00036 (BO218_01700), as in step 3 of module M00846.
5. Porphobilinogen => Hydroxymethylbilane. Reaction R00084 (BO218_01690), as in step 4 of module M00846.
6. Hydroxymethylbilane => Uroporphyrinogen III. Reaction R03165 (BO218_08850, BO218_01695, BO218_09290), as in step 5 of module M00846.
7. Uroporphyrinogen III => Coproporphyrinogen III. Uroporphyrinogen III <=> Coproporphyrinogen III + 4 CO2 (R03197, EC 4.1.1.37). Catalysed by uroporphyrinogen decarboxylase: BO218_01670.
8. Coproporphyrinogen III => Protoporphyrinogen IX. Reaction R03220 or R06895. No gene is listed for this step.
9. Protoporphyrinogen IX => Protoporphyrin. Protoporphyrinogen IX + 3 Oxygen <=> Protoporphyrin + 3 Hydrogen peroxide (R03222, EC 1.3.3.4). Catalysed by protoporphyrinogen/coproporphyrinogen III oxidase: BO218_08870, BO218_01675.
10. Protoporphyrin => Heme. Protoporphyrin + Fe2+ <=> Heme + 2 H+ (R00310, EC 4.98.1.1). Catalysed by protoporphyrin/coproporphyrin ferrochelatase: BO218_01685.

[Heme biosynthesis, bacteria, glutamyl-tRNA => coproporphyrin III => heme (module M00926, partly present)]
1. L-Glutamyl-tRNA(Glu) => (S)-4-Amino-5-oxopentanoate. Reaction R04109 (BO218_01665), as in step 1 of module M00846.
2. (S)-4-Amino-5-oxopentanoate => 5-Aminolevulinate. Reaction R02272 (BO218_01705), as in step 2 of module M00846.
3. 5-Aminolevulinate => Porphobilinogen. Reaction R00036 (BO218_01700), as in step 3 of module M00846.
4. Porphobilinogen => Hydroxymethylbilane. Reaction R00084 (BO218_01690), as in step 4 of module M00846.
5. Hydroxymethylbilane => Uroporphyrinogen III. Reaction R03165 (BO218_08850, BO218_01695, BO218_09290), as in step 5 of module M00846.
6. Uroporphyrinogen III => Coproporphyrinogen III. Reaction R03197 (BO218_01670), as in step 7 of module M00121.
7. Coproporphyrinogen III => Coproporphyrin III. Coproporphyrinogen III + 3 Oxygen <=> Coproporphyrin III + 3 Hydrogen peroxide (R04178, EC 1.3.3.15). Catalysed by protoporphyrinogen/coproporphyrinogen III oxidase: BO218_08870, BO218_01675.
8. Coproporphyrin III => Fe-coproporphyrin III. Fe-coproporphyrin III + 2 H+ <=> Coproporphyrin III + Fe2+ (R11329, EC 4.99.1.9). Catalysed by protoporphyrin/coproporphyrin ferrochelatase: BO218_01685.
9. Fe-coproporphyrin III => Heme. Reaction R11522. No gene is listed for this step.

[Further reactions]
- Uroporphyrinogen I => Coproporphyrinogen I. Uroporphyrinogen I <=> Coproporphyrinogen I + 4 CO2 (R04972, EC 4.1.1.37). Catalysed by uroporphyrinogen decarboxylase: BO218_01670.
- Heme => Heme O. Heme + H2O + trans,trans-Farnesyl diphosphate <=> Heme O + Diphosphate (R07411, EC 2.5.1.141). Catalysed by heme o synthase: BO218_04985.
- Heme O => Heme A. Heme O + H2O + 2 Acceptor <=> Heme A + 2 Reduced acceptor (R07412, EC 1.17.99.9). Catalysed by heme a synthase: BO218_04975.
- Heme => Biliverdin + Fe2+. Heme + 6 Reduced ferredoxin + 3 Oxygen + 6 H+ <=> Biliverdin + Fe2+ + CO + 6 Oxidized ferredoxin + 3 H2O (R11579, EC 1.14.15.20). Catalysed by heme oxygenase (biliverdin-producing, ferredoxin): BO218_12195.

[Modules complete in this genome]
- Siroheme biosynthesis, glutamyl-tRNA => siroheme (M00846)
